A KEGG organism pathway
Organism: Leptospira tipperaryensis (Prokaryotes > Bacteria > Spirochaetota > Leptospira)
The steps and any description are KEGG's general ones. This genome's genes are matched to them by orthology.

Genes:
  A0128_15705: preprotein translocase subunit SecY [K03076]
  A0128_15870: preprotein translocase subunit SecE [K03073]
  A0128_07760: preprotein translocase subunit SecG [K03075]
  A0128_06640: preprotein translocase subunit SecD [K03072]
  A0128_06645: preprotein translocase subunit SecF [K03074]
  A0128_06630: preprotein translocase subunit YajC [K03210]
  A0128_00815: preprotein translocase YidC [K03217]
  A0128_08480: preprotein translocase subunit SecA [K03070; EC 7.4.2.8]
  A0128_08375: preprotein translocase subunit TatA [K03116]
  A0128_08370: translocase [K03118]
  A0128_05710: hypothetical protein [K03100; EC 3.4.21.89]
  A0128_02220: signal peptidase I [K03100; EC 3.4.21.89]
  A0128_13615: S26 family signal peptidase [K03100; EC 3.4.21.89]
  A0128_07800: S26 family signal peptidase [K03100; EC 3.4.21.89]
  A0128_14240: lipoprotein signal peptidase [K03101; EC 3.4.23.36]

This pathway is Protein export - Leptospira tipperaryensis.
KEGG pathway laj03060
Class: Genetic Information Processing > Folding, sorting and degradation
